# Arginine biosynthesis - Clostridium taeniosporum
KEGG pathway ctae00220
Organism: Clostridium taeniosporum (Prokaryotes > Bacteria > Clostridia > Clostridium)
Genes are placed on KEGG's reference pathway by orthology. The organism may not use every step.
Class: Metabolism > Amino acid metabolism

Ornithine-ammonia cycle (module M00978, partly present)
1. Ammonia => L-Glutamine. ATP + L-Glutamate + Ammonia <=> ADP + Orthophosphate + L-Glutamine (R00253, EC 6.3.1.2). Catalysed by glutamine synthetase: BGI42_00275, glnA (BGI42_04860).
2. L-Glutamine => Carbamoyl phosphate. 2 ATP + L-Glutamine + HCO3- + H2O <=> 2 ADP + Orthophosphate + L-Glutamate + Carbamoyl phosphate (R00575, EC 6.3.5.5). Catalysed by carbamoyl-phosphate synthase large subunit: BGI42_00265; carbamoyl-phosphate synthase small subunit: BGI42_00260.
3. Carbamoyl phosphate => L-Citrulline. Reaction R01398. No gene is listed for this step.
4. L-Citrulline => N-(L-Arginino)succinate. ATP + L-Citrulline + L-Aspartate <=> AMP + Diphosphate + N-(L-Arginino)succinate (R01954, EC 6.3.4.5). Catalysed by argininosuccinate synthase: BGI42_12295.
5. N-(L-Arginino)succinate => L-Arginine. N-(L-Arginino)succinate <=> Fumarate + L-Arginine (R01086, EC 4.3.2.1). Catalysed by argininosuccinate lyase: argH (BGI42_12300).
6. L-Arginine => CO2 + Ammonia. Reaction R13308. No gene is listed for this step.

Further reactions
* Ammonia <=> Carbamoyl phosphate. ATP + Ammonia + HCO3- <=> ADP + Carbamoyl phosphate + H2O (R00150, EC 2.7.2.2). Catalysed by carbamate kinase: arcC (BGI42_03055).
* L-Glutamate <=> Ammonia. L-Glutamate + NADP+ + H2O <=> 2-Oxoglutarate + Ammonia + NADPH + H+ (R00248, EC 1.4.1.4). Catalysed by glutamate dehydrogenase (NADP+): BGI42_03700.
* L-Glutamine => Ammonia. L-Glutamine + H2O <=> L-Glutamate + Ammonia (R00256, EC 6.3.5.5). Catalysed by carbamoyl-phosphate synthase large subunit: BGI42_00265; carbamoyl-phosphate synthase small subunit: BGI42_00260.
* 2-Oxoglutarate => L-Glutamate. L-Aspartate + 2-Oxoglutarate <=> Oxaloacetate + L-Glutamate (R00355, EC 2.6.1.1). Catalysed by aspartate aminotransferase: BGI42_03775; aspartate aminotransferase: BGI42_13110.
